Phenylalanine and Tyrosine Branches from Chorismate in Frankia sp.
Subsystem of Frankia_sp._Ccl3_SEED_model (yw595/SEED), a genome-scale metabolic model of Frankia sp.. It holds 5 reactions and 4 genes.

- Oxaloacetate + Pretyrosine <-> L-Aspartate + Prephenate in the cytosol. L-Aspartate:2-oxoglutarate aminotransferase (EC 2.6.1.57), encoded by peg.1843.
- 2-Oxoglutarate + L-Phenylalanine <-> L-Glutamate + Phenylpyruvate in the cytosol. L-Phenylalanine:2-oxoglutarate aminotransferase (EC 2.6.1.1, 2.6.1.9), encoded by peg.2988.
- 2-Oxoglutarate + L-Tyrosine <-> L-Glutamate + p-hydroxyphenylpyruvate in the cytosol. L-Tyrosine:2-oxoglutarate aminotransferase (EC 2.6.1.1, 2.6.1.9), encoded by peg.2988.
- NAD + Pretyrosine -> NADH + CO2 + L-Tyrosine in the cytosol. L-arogenate:NAD+ oxidoreductase (EC 1.3.1.43), encoded by (peg.1437) or (peg.2425).
- NADP + Pretyrosine -> NADPH + CO2 + L-Tyrosine in the cytosol. L-arogenate:NAD+ oxidoreductase (EC 1.3.1.43), encoded by (peg.1437) or (peg.2425).